Pathway: RNA degradation - Planococcus kocurii
KEGG pathway pku03018
Organism: Planococcus kocurii (Prokaryotes > Bacteria > Bacilli > Planococcus)
Derived from the reference map by orthology, which does not show that the pathway is active here.
Class: Genetic Information Processing > Folding, sorting and degradation

Genes:
eno (AUO94_11580): enolase [K01689; EC 4.2.1.11]
AUO94_06325: polyribonucleotide nucleotidyltransferase [K00962; EC 2.7.7.8]
AUO94_11565: ribonuclease R [K12573; EC 3.1.13.1]
AUO94_14445: DEAD/DEAH box helicase [K05592; EC 5.6.2.7]
AUO94_02165: RNA helicase [K05592; EC 5.6.2.7]
AUO94_02125: ATP-dependent DNA helicase RecQ [K03654; EC 5.6.2.4]
AUO94_06675: ATP-dependent DNA helicase [K03654; EC 5.6.2.4]
AUO94_03555: transcription termination factor Rho [K03628]
AUO94_06415: ribonuclease Y [K18682; EC 3.1.-.-]
AUO94_05535: ribonuclease J [K12574; EC 3.1.-.-]
AUO94_06340: Zn-dependent hydrolase [K12574; EC 3.1.-.-]
AUO94_10535: ATP-dependent 6-phosphofructokinase [K00850; EC 2.7.1.11]
dnaK (AUO94_09715): molecular chaperone DnaK [K04043]
groEL (AUO94_14240): molecular chaperone GroEL [K04077; EC 5.6.1.7]
AUO94_06450: RNA chaperone Hfq [K03666]
AUO94_16925: RNA degradosome polyphosphate kinase [K00937; EC 2.7.4.1]
